Organism: Zostera marina
Source: MapMan bin assignment (PLAZA 5.0)

Homogalacturonan (74):
Zosma01g02310, Zosma01g02890, Zosma01g05080, Zosma01g10140, Zosma01g12080, Zosma01g19620, Zosma01g19630, Zosma01g19640, Zosma01g22400, Zosma01g28010, Zosma01g28020, Zosma01g28930, Zosma01g29260, Zosma01g29270, Zosma01g30800, Zosma01g32770, Zosma01g36390, Zosma01g36400, Zosma01g36410, Zosma02g02110, Zosma02g06360, Zosma02g06780, Zosma02g14630, Zosma02g17090, Zosma02g20150,
Zosma02g20160, Zosma02g20170, Zosma02g22480, Zosma02g22490, Zosma02g22500, Zosma02g22510, Zosma02g22520, Zosma03g02790, Zosma03g10160, Zosma03g15540, Zosma03g21850, Zosma03g25310, Zosma03g25370, Zosma03g31300, Zosma03g32140, Zosma03g32490, Zosma03g34380, Zosma03g35780, Zosma04g07270, Zosma04g10560, Zosma04g21270, Zosma04g22480, Zosma04g22530, Zosma04g22620, Zosma04g22630,
Zosma04g22640, Zosma04g22650, Zosma04g22670, Zosma04g22680, Zosma05g12390, Zosma05g13190, Zosma05g13260, Zosma05g13780, Zosma05g14310, Zosma05g16190, Zosma05g25700, Zosma05g28020, Zosma05g33390, Zosma06g01950, Zosma06g03000, Zosma06g05150, Zosma06g13150, Zosma06g17290, Zosma06g17310, Zosma06g20000, Zosma06g22050, Zosma06g23290, Zosma07g04750, Zosma232g00010

Rhamnogalacturonan I (25):
Zosma06g23670, Zosma03g20550, Zosma02g05910, Zosma02g17020, Zosma03g20520, Zosma02g25700, Zosma06g04600, Zosma03g22660, Zosma01g20620, Zosma02g05920, Zosma06g12930, Zosma04g19570, Zosma02g21040, Zosma05g05960, Zosma03g20490, Zosma02g05480, Zosma03g33300, Zosma03g30360, Zosma01g03250, Zosma03g03290, Zosma01g32860, Zosma01g08230, Zosma05g18890, Zosma02g17010, Zosma03g13270

Rhamnogalacturonan II (7):
Zosma05g01720, Zosma06g23880, Zosma07g03430, Zosma01g32470, Zosma05g22400, Zosma05g03600, Zosma07g00390

Xylogalacturonan (4):
Zosma02g03100, Zosma06g17740, Zosma06g25750, Zosma06g25780

Modification and degradation (31):
Zosma04g00810, Zosma04g23370, Zosma03g08500, Zosma03g27420, Zosma02g05530, Zosma02g05520, Zosma213g00140, Zosma03g08530, Zosma04g00790, Zosma06g25070, Zosma03g22470, Zosma05g27390, Zosma02g25300, Zosma01g32000, Zosma04g03420, Zosma04g00780, Zosma05g32440, Zosma03g11270, Zosma01g05480, Zosma06g03520, Zosma06g15030, Zosma05g05780, Zosma06g18050, Zosma05g24740, Zosma06g25080,
Zosma04g12130, Zosma03g22460, Zosma01g01730, Zosma05g27420, Zosma02g12950, Zosma01g06940

MapMan bin: Cell wall organisation > pectin
Identifier: 21.3
Parent bin: Cell wall organisation
Child terms with annotated genes: Cell wall organisation > pectin > homogalacturonan (74); Cell wall organisation > pectin > rhamnogalacturonan I (25); Cell wall organisation > pectin > rhamnogalacturonan II (7); Cell wall organisation > pectin > xylogalacturonan (4); Cell wall organisation > pectin > modification and degradation (31)
